Malonyl-CoA biosynthesis in Terrapene triunguis

Class: Lipid metabolism. Proteins placed by automatic annotation (unreviewed entries).

Other members. Genes: ACACB (A0A674K8H7), ACACA (A0A674KA22)
